Organism: Acetomicrobium mobile DSM 13181. Proteins placed by automatic annotation (unreviewed entries).

Other members. Genes: Anamo_1020 (I4BWI8)

Pathway: osmoregulated periplasmic glucan (OPG) biosynthesis (glycan metabolism) in Acetomicrobium mobile DSM 13181.
